PlantSEED subsystem: Plastoquinone biosynthesis

Organism: Erythranthe guttata. PlantSEED functional roles with their genes and reactions; genes were assigned by protein similarity to curated Arabidopsis enzymes.

Aspartate aminotransferase (EC 2.6.1.1)
  genes: Migut.K00507.1, Migut.H02142.1, Migut.E01514.1, Migut.A00003.1, Migut.L00103.1, Migut.H02387.1
  2-Oxoglutarate + L-Tyrosine <=> L-Glutamate + p-hydroxyphenylpyruvate
  2-Oxoglutarate + L-Phenylalanine <=> L-Glutamate + Phenylpyruvate
  2-Oxoglutarate + L-Aspartate <=> L-Glutamate + Oxaloacetate
Histidinol-phosphate aminotransferase (EC 2.6.1.9)
  genes: Migut.L01374.1
  2-Oxoglutarate + L-histidinol-phosphate <=> L-Glutamate + imidazole acetol-phosphate
  2-Oxoglutarate + L-Tyrosine <=> L-Glutamate + p-hydroxyphenylpyruvate
Tyrosine aminotransferase (EC 2.6.1.5)
  genes: Migut.M00778.1, Migut.M00158.1
  2-Oxoglutarate + L-Tyrosine <=> L-Glutamate + p-hydroxyphenylpyruvate
4-hydroxyphenylpyruvate dioxygenase (EC 1.13.11.27)
  genes: Migut.M00071.1
  O2 + p-hydroxyphenylpyruvate => CO2 + Homogentisate
Homogentisate solanesyltransferase (EC 2.5.-)
  genes: Migut.J01880.1
  H+ + Homogentisate + Solanesyl diphosphate => CO2 + PPi + 2-Methyl-6-solanyl-1,4-benzoquinol
2-methyl-6-solanyl-1,4-benzoquinone methyltransferase, eukaryotic type
  genes: Migut.D00349.1
  S-Adenosyl-L-methionine + 2-Methyl-6-solanyl-1,4-benzoquinol <=> S-Adenosyl-homocysteine + H+ + Plastoquinol-9
Solanesyl diphosphate synthase (EC 2.5.1.85)
  genes: Migut.H02035.1, Migut.M00682.1, Migut.M00683.1, Migut.G00061.1
  Isopentenyldiphosphate + pendp => PPi + all-trans-Hexaprenyl diphosphate
  Isopentenyldiphosphate + Geranylgeranyl diphosphate => PPi + pendp
  Isopentenyldiphosphate + Solanesyl diphosphate => PPi + all trans Decaprenyl diphosphate
  Isopentenyldiphosphate + Farnesylfarnesylgeraniol => PPi + Solanesyl diphosphate
  Isopentenyldiphosphate + Farnesyldiphosphate => PPi + Geranylgeranyl diphosphate
  Isopentenyldiphosphate + all-trans-Heptaprenyl diphosphate => PPi + Farnesylfarnesylgeraniol
  Isopentenyldiphosphate + all-trans-Hexaprenyl diphosphate => PPi + all-trans-Heptaprenyl diphosphate

Class: Cofactors

MetaCyc pathways covered: plastoquinol-9 biosynthesis I; 4-hydroxyphenylpyruvate biosynthesis